Organism: Schistosoma margrebowiei. Proteins placed by automatic annotation (unreviewed entries).

Other members. Genes: SMRZ_LOCUS460 (A0A183L9I5), SMRZ_LOCUS2339 (A0A183LEW4), SMRZ_LOCUS6648 (A0A183LS73), SMRZ_LOCUS9279 (A0A183LZQ4), SMRZ_LOCUS15275 (A0A183MGV0), SMRZ_LOCUS17409 (A0A183MMY4), SMRZ_LOCUS22229 (A0A183N1Q4), SMRZ_LOCUS24184 (A0A3P8DFN7)

Pathway: glycosylphosphatidylinositol-anchor biosynthesis (glycolipid biosynthesis) in Schistosoma margrebowiei.
